# Cell wall organisation > cutin and suberin > cuticular lipid formation > epoxidation > epoxide hydrolase (EH)

Organism: Cucumis sativus
Source: MapMan bin assignment (MapMan store resource 536)

Genes assigned to this bin (7):
csav3_1g038660, csav3_3g014850, csav3_4g000850, csav3_4g000910, csav3_4g000920, csav3_4g000930, csav3_4g000940

Identifier: 21.9.1.8.2
Parent bin: Cell wall organisation > cutin and suberin > cuticular lipid formation > epoxidation
